L-arginine degradation via ADI pathway in Serratia oryzae

Class: Amino-acid degradation. Proteins placed by automatic annotation (unreviewed entries).

Sub-pathway: carbamoyl phosphate from L-arginine
Step 1 of 2: arginine deiminase (EC 3.5.3.6). Genes: arcA (BMI79_01400, A0A1S8CPG0)
  L-arginine + H2O = L-citrulline + NH4(+) [RHEA:19597]
